EMBL GEMs Mycoplasma sturni DSM 22021: Fatty acid synthesis
Organism: Mycoplasma sturni DSM 22021
5 reactions.
The model file names no subsystems; reactions are grouped by the subsystem or pathway that their identifiers have in BiGG, VMH, KEGG or MetaCyc, so a group may be only a fragment of its pathway.

- Dodecanoyl-ACP (n-C12:0ACP) + 3 H+ + Malonyl-[acyl-carrier protein] + 2 NADPH -> Acyl carrier protein + CO2 + H2O + Myristoyl-ACP (n-C14:0ACP) + 2 NADP+ in the cytosol. Fatty acid biosynthesis (n-C14:0), no gene assigned.
- 3 H+ + Malonyl-[acyl-carrier protein] + Myristoyl-ACP (n-C14:0ACP) + 2 NADPH -> Acyl carrier protein + CO2 + H2O + 2 NADP+ + Palmitoyl-ACP (n-C16:0ACP) in the cytosol. Fatty acid biosynthesis (n-C16:0), no gene assigned.
- 3 H+ + Malonyl-[acyl-carrier protein] + 2 NADPH + Palmitoyl-ACP (n-C16:0ACP) -> Acyl carrier protein + CO2 + H2O + 2 NADP+ + Octadecanoyl-ACP (n-C18:0ACP) in the cytosol. Fatty acid biosynthesis (n-C18:0), no gene assigned.
- 2 H+ + Malonyl-[acyl-carrier protein] + NADPH + Palmitoyl-ACP (n-C16:0ACP) -> Acyl carrier protein + CO2 + H2O + NADP+ + Cis-octadec-11-enoyl-[acyl-carrier protein] (n-C18:1) in the cytosol. Fatty acid biosynthesis (n-C18:1), no gene assigned.
- 2 H+ + Malonyl-[acyl-carrier protein] + Myristoyl-ACP (n-C14:0ACP) + NADPH -> Acyl carrier protein + CO2 + H2O + Cis-hexadec-9-enoyl-[acyl-carrier protein] (n-C16:1) + NADP+ in the cytosol. Fatty acid biosynthesis (n-C16:1), no gene assigned.